Organism: Mus musculus (translated from human by orthology)

Regulation collected from pathway and interaction resources:
- Atm (Serine-protein kinase ATM) acts on [this gene product] [SPIKE; PMID 17525332]
- Atr acts on [this gene product] [SPIKE; PMID 18077418]
- Ar (Androgen receptor) regulates transcription of [this gene product] [HTRIdb; PMID 20610535]
- Binding partners, no direction known: Exoc7 [HPRD, SPIKE; PMID 16189514, 17145710]; Krt20 [HPRD, SPIKE; PMID 16189514, 17145710]

Target: Zc3h14
Identifier: Q8BJ05
Protein name: Zinc finger CCCH domain-containing protein 14